Prephenate biosynthesis in Imshaugia aleurites

Class: Metabolic intermediate biosynthesis. Proteins placed by automatic annotation (unreviewed entries).

Sub-pathway: prephenate from chorismate
Step 1 of 1: chorismate mutase (EC 5.4.99.5). Genes: ARO7 (IMSHALPRED_001392, A0A8H3IAK4)
  chorismate = prephenate [RHEA:13897]
